# Sphingobium sp. SYK-6

Carbohydrate-active enzymes of this genome, by CAZy family (locus or protein name [GenBank protein]).
Taxonomy ID: 627192
Lineage: cellular organisms; Bacteria; Pseudomonadati; Pseudomonadota; Alphaproteobacteria; Sphingomonadales; Sphingobiaceae; Sphingobium; unclassified Sphingobium
Glycoside Hydrolases (GH) in 25 proteins; GlycosylTransferases (GT) in 52 proteins; Carbohydrate-Binding Modules (CBM) in 3 proteins

GH3
  SLG_05740 (NagZ) [BAK65249.1]
GH13
  SLG_07190 [BAK65394.1]
  SLG_10390 [BAK65714.1]
  SLG_10400 [BAK65715.1]
GH15
  SLG_04500 [BAK65125.1]
GH23
  SLG_30450 [BAK67720.1]
  SLG_13030 [BAK65978.1]
  SLG_15150 [BAK66190.1]
  SLG_24560 [BAK67131.1]
  SLG_26140 [BAK67289.1]
  SLG_22290 [BAK66904.1]
GH24
  SLG_06720 [BAK65347.1]
GH25
  SLG_32380 [BAK67913.1]
GH68
  SLG_08170 [BAK65492.1]
GH77
  SLG_10340 (MalQ) [BAK65709.1]
GH102
  SLG_00400 [BAK64715.1]
GH103
  SLG_20270 [BAK66702.1]
GH130
  SLG_28300 [BAK67505.1]
  SLG_28280 [BAK67503.1]
GH146
  SLG_18170 [BAK66492.1]
GH171
  SLG_24200 [BAK67095.1]
GHnc
  SLG_p_01020 (Virb1) [BAK68690.1]
GT2
  SLG_00690 [BAK64744.1]
  SLG_06650 [BAK65340.1]
  SLG_10200 [BAK65695.1]
  SLG_20510 [BAK66726.1]
  SLG_20820 [BAK66757.1]
  SLG_32900 [BAK67965.1]
  SLG_34400 [BAK68115.1]
  SLG_37080 [BAK68383.1]
  SLG_37420 [BAK68417.1]
  SLG_22370 [BAK66912.1]
  SLG_34240 [BAK68099.1]
  SLG_37090 [BAK68384.1]
GT2+GT2+GT4
  SLG_28900 [BAK67565.1]
GT4
  SLG_08690 [BAK65544.1]
  SLG_08710 [BAK65546.1]
  SLG_15830 [BAK66258.1]
  SLG_15870 [BAK66262.1]
  SLG_15900 [BAK66265.1]
  SLG_15910 [BAK66266.1]
  SLG_20470 [BAK66722.1]
  SLG_21390 [BAK66814.1]
  SLG_24160 [BAK67091.1]
  SLG_25380 [BAK67213.1]
  SLG_28290 [BAK67504.1]
  SLG_29710 [BAK67646.1]
  SLG_29900 [BAK67665.1]
  SLG_32210 [BAK67896.1]
  SLG_32990 [BAK67974.1]
  SLG_36510 [BAK68326.1]
  SLG_10220 [BAK65697.1]
  SLG_10290 [BAK65704.1]
  SLG_20750 [BAK66750.1]
  SLG_37050 [BAK68380.1]
  SLG_37400 [BAK68415.1]
GT5
  SLG_08610 (GlgA) [BAK65536.1]
GT20
  SLG_04490 [BAK65124.1]
GT26
  SLG_17910 [BAK66466.1]
GT28
  SLG_05930 (MurG) [BAK65268.1]
GT35
  SLG_08580 (GlgP) [BAK65533.1]
  SLG_34730 [BAK68148.1]
GT39
  SLG_25770 [BAK67252.1]
GT51
  SLG_36290 (MtgA) [BAK68304.1]
  SLG_36380 [BAK68313.1]
  SLG_37600 [BAK68435.1]
GT107
  SLG_29880 [BAK67663.1]
GT119
  SLG_17110 (MrdB) [BAK66386.1]
  SLG_05920 (FtsW) [BAK65267.1]
GT121
  SLG_36530 [BAK68328.1]
GTnc
  SLG_10280 [BAK65703.1]
  SLG_20790 [BAK66754.1]
  SLG_32170 [BAK67892.1]
CBM48+GH13
  SLG_08590 (GlgB) [BAK65534.1]
  SLG_10410 (GlgX) [BAK65716.1]
  SLG_08630 [BAK65538.1]